1-deoxy-D-xylulose 5-phosphate biosynthesis in Pedobacter steynii

Class: Metabolic intermediate biosynthesis. Proteins placed by automatic annotation (unreviewed entries).

Sub-pathway: 1-deoxy-D-xylulose 5-phosphate from D-glyceraldehyde 3-phosphate and pyruvate
Step 1 of 1: 1-deoxy-D-xylulose-5-phosphate synthase (EC 2.2.1.7). Genes: dxs (BFS30_06995, A0A1D7QE45), dxs (BFS30_17975, A0A1D7QJS1), dxs (SAMN05421820_105221, A0A1G9WNU1)
  D-glyceraldehyde 3-phosphate + pyruvate + H(+) = 1-deoxy-D-xylulose 5-phosphate + CO2 [RHEA:12605]
